GlycosylTransferase family GT32

CAZy family.
Activities in Family: GDP-Man: α-1,3-mannosyltransferase (EC 2.4.1.-); GDP-Man: α-1,6-mannosyltransferase (EC 2.4.1.-); GDP-Man: inositol-phosphorylceramide α-mannosyltransferase (EC 2.4.1.-); Hexosyltransferases (EC 2.4.1.-); UDP-Gal: β-galactoside α-1,4-galactosyltransferase (EC 2.4.1.-); UDP-Glc: protein α-glucosyltransferase (EC 2.4.1.-); [retaining] UDP-GlcNAc: inositol-phosphorylceramide α-1,2-N-acetylglucosaminyltransferase (EC 2.4.1.-); [retaining] UDP-GlcNAc: polypeptide α-N-acetylglucosaminyltransferase (EC 2.4.1.-); α-1,4-N-acetylgalactosaminyltransferase (EC 2.4.1.-); α-1,4-N-acetylglucosaminyltransferase (EC 2.4.1.-); α-N-acetylglucosaminyltransferase (EC 2.4.1.-); α-glucosyltransferase (EC 2.4.1.-); GDP-Man: Man2GlcNAc2-PP-dolichol α-1,6-mannosyltransferase (EC 2.4.1.257);
Mechanism: Retaining

Activities (name, then the residues and bonds around the reacting bond, then the reactant):
EC 2.4.1.-: a-glucosyltransferase [aDGlcp 1,X hydroquinone a-1,4-DGlcp]
Characterized enzymes:
GDP-Man: α-1,3-mannobiose α-1,6-mannosyltransferase (BT3776, EC 2.4.1.- - Bacteroides thetaiotaomicron VPI-5482; GenBank AAO78881.1; UniProt Q8A190
GDP-Man: mannose α-1,3-mannosyltransferase (BT3775), EC 2.4.1.- - Bacteroides thetaiotaomicron VPI-5482; GenBank AAO78880.1; UniProt Q8A191
UDP-Glc: protein α-glucosyltransferase (SetA;lpg1978), EC 2.4.1.- - Legionella pneumophila subsp. pneumophila str. Philadelphia 1; GenBank AAU28047.1; UniProt Q5ZU30; PDB 8X4J, 8X4K, 8X4M
insecticidal toxin / UDP-GlcNAc: Rho [tryrosine] α-N-acetylglucosaminyltransferase (ToxG; PaToxG; PAU_02230), EC 2.4.1.- - Photorhabdus asymbiotica subsp. asymbiotica ATCC 43949; GenBank CAQ84322.1; UniProt C7BKP9; PDB 4MIX
bi-specific α-GlcNAc/α-Glc-transferase (SPC11D_0012), EC 2.4.1.-, 2.4.1.-, 2.4.1.- - Streptococcus pneumoniae 70/86; GenBank CAI33187.1; UniProt Q4K231
UDP-GlcNAc: polypeptide [tyrosine] α-N-acetylglucosaminyltransferase (YeGT), EC 2.4.1.- - Yersinia enterocolitica; GenBank WP_076706569.1; UniProt A0AAT8XUD0; PDB 8OVS, 8OVT
UDP-GlcNAc: polypeptide [tyrosine] α-N-acetylglucosaminyltransferase (YkGT), EC 2.4.1.- - Yersinia kristensenii; GenBank WP_049562392.1
UDP-GlcNAc: Rho [tryrosine] α-N-acetylglucosaminyltransferase /antifeeding prophage 18 (Afp18; yruck0001_1570), EC 2.4.1.- - Yersinia ruckeri ATCC 29473; GenBank EEP98478.1; UniProt A0A0A8VHD2, C4ULG3
GDP-Man: inositol-phosphorylceramide α-mannosyltransferase A (MitA;Afu6g04680;AFUA_6G04680), EC 2.4.1.- - Aspergillus fumigatus Af293; GenBank EAL85572.1; UniProt Q4WDG6
UDP-GlcNAc: inositol-phosphorylceramide α-1,2-N-acetylglucosaminyltransferase (GntA; AFUA_8G02070), EC 2.4.1.- - Aspergillus fumigatus Af293; GenBank EAL84961.1; UniProt Q4WBF1
α-1,6-mannosyltransferase (Och1), EC 2.4.1.257 - Candida albicans CAF2-1; GenBank AAL49987.1; UniProt Q8X124
UDP-Gal: β-galactoside α-1,4-galactosyltransferase, EC 2.4.1.- - Columba livia; GenBank ADC84388.1; UniProt D3UBG7
UDP-GalNAc:α-1,4-N-acetylgalactosaminyltransferase (α-4GT1;Dmel_CG17223), EC 2.4.1.- - Drosophila melanogaster; GenBank AAF51162.1; UniProt Q6KCK5, Q9VQK4
α-1,6-mannosyltransferase (Och1;FoOCH1), EC 2.4.1.257 - Fusarium oxysporum f. sp. cubense XJZ2; GenBank AGF29563.1; UniProt V9MGK6
UDP-GlcNAc: α-1,4-N-acetylglucosaminyltransferase (A4GNT), EC 2.4.1.- - Homo sapiens; GenBank AAD48406.1; UniProt Q9UNA3
α-1,4-N-acetylgalactosaminyltransferase / α-1,4-galactosyltransferase (Gb3/CD77 synthase) (A4GalT), EC 2.4.1.- - Homo sapiens; GenBank BAA95915.1; UniProt A0A0S2Z5J1, A0A0S2Z671, A0A192ZI69, A0A345GNZ2, A9XEA7, B0L3P6, B0L3P7, B2R7C4, I6S6F0, M1KVK7, Q540I5, Q540I6, Q5D079, Q6RJV6, Q6RJV7, Q6RJV8, Q6RJV9, Q6RJW0, Q6RJW1, Q7Z2I1, Q7Z7C2, Q7Z7C3, Q7Z7C4, Q7Z7C5, Q7Z7C6, Q9NPC4, S6CPX2, S6CQ09, S6CQT5, S6CRD2
α-1,6-mannosyltransferase (Och1;PAS_chr1-3_0251), EC 2.4.1.257 - Komagataella phaffii GS115; GenBank CAY67315.1; UniProt C4QVP2
α-1,6-mannosyltransferase (Och1; Och-1; NCU07338), EC 2.4.1.257 - Neurospora crassa OR74A; GenBank XP_327624.1; UniProt Q7SA25
α-1,6-mannosyltransferase (Och1;Ocr1), EC 2.4.1.257 - Pichia angusta DL-1; GenBank AAQ06408.1; UniProt Q71JQ0
Gb3 synthase (A4GalT), EC 2.4.1.- - Rattus norvegicus; GenBank AAF82758.1; UniProt A6HT88, Q9JI93
α-1,6-mannosyltransferase (Och1;YGL038c), EC 2.4.1.257 - Saccharomyces cerevisiae S288c; GenBank AAT92768.1; UniProt P31755; PDB 9N3S
α-1,6-mannosyltransferase (Och1;SPAC1006.05c), EC 2.4.1.257 - Schizosaccharomyces pombe 972h-; GenBank CAD24818.1; UniProt Q9UTR6
α-1,6-mannosyltransferase (Och1), EC 2.4.1.257 - Yarrowia lipolytica; GenBank CAD91643.1; UniProt Q70MH4
α-1,6-mannosyltransferase (Och1;YALI0F07260g), EC 2.4.1.257 - Yarrowia lipolytica CLIB122; GenBank CAG77919.1; UniProt F2Z6C7